Pyruvate metabolism - Corynebacterium auris
KEGG pathway caui00620
Organism: Corynebacterium auris (Prokaryotes > Bacteria > Actinomycetota > Corynebacterium)
Projected from a reference pathway through KEGG orthologs, so not all of it need apply to this organism.
Only part of this genome's gene assignments is listed here.
Class: Metabolism > Carbohydrate metabolism

Pyruvate oxidation, pyruvate => acetyl-CoA (module M00307, complete in this genome):
1) Pyruvate + Thiamin diphosphate => 2-(alpha-Hydroxyethyl)thiamine diphosphate. Pyruvate + Thiamin diphosphate <=> 2-(alpha-Hydroxyethyl)thiamine diphosphate + CO2 (R00014, EC 1.2.4.1). Catalysed by pyruvate dehydrogenase E1 component: aceE (CAURIS_07965).
2) 2-(alpha-Hydroxyethyl)thiamine diphosphate + Enzyme N6-(lipoyl)lysine <=> [Dihydrolipoyllysine-residue acetyltransferase] S-acetyldihydrolipoyllysine + Thiamin diphosphate (R03270, EC 1.2.4.1). Catalysed by pyruvate dehydrogenase E1 component: aceE.
3) [Dihydrolipoyllysine-residue acetyltransferase] S-acetyldihydrolipoyllysine <=> Acetyl-CoA + Enzyme N6-(dihydrolipoyl)lysine. Acetyl-CoA + Enzyme N6-(dihydrolipoyl)lysine <=> CoA + [Dihydrolipoyllysine-residue acetyltransferase] S-acetyldihydrolipoyllysine (R02569, EC 2.3.1.12). Catalysed by pyruvate dehydrogenase E2 component (dihydrolipoyllysine-residue acetyltransferase): aceF (CAURIS_07710).
* Alternative to steps 1-3: Pyruvate => Acetyl-CoA. Pyruvate + CoA + NAD+ <=> Acetyl-CoA + CO2 + NADH + H+ (R00209, EC 1.2.1.104). Catalysed by pyruvate dehydrogenase E1 component: aceE; dihydrolipoyl dehydrogenase: lpd (CAURIS_01310); pyruvate dehydrogenase E2 component (dihydrolipoyllysine-residue acetyltransferase): aceF.
4) Enzyme N6-(dihydrolipoyl)lysine <=> Enzyme N6-(lipoyl)lysine. Enzyme N6-(dihydrolipoyl)lysine + NAD+ <=> Enzyme N6-(lipoyl)lysine + NADH + H+ (R07618, EC 1.8.1.4). Catalysed by dihydrolipoyl dehydrogenase: lpd.

Phosphate acetyltransferase-acetate kinase pathway, acetyl-CoA => acetate (module M00579, complete in this genome):
1) Acetyl-CoA <=> Acetyl phosphate. Acetyl-CoA + Orthophosphate <=> CoA + Acetyl phosphate (R00230, EC 2.3.1.8). Catalysed by phosphate acetyltransferase: pta (CAURIS_09955).
2) Acetyl phosphate <=> Acetate. ATP + Acetate <=> ADP + Acetyl phosphate (R00315, EC 2.7.2.1). Catalysed by acetate kinase: ackA (CAURIS_09950).

Further reactions:
* Oxaloacetate <=> (S)-Malate. (S)-Malate + NAD+ <=> Oxaloacetate + NADH + H+ (R00342, EC 1.1.1.37). Catalysed by malate dehydrogenase: mdh (CAURIS_08605).
* Phosphoenolpyruvate => Pyruvate. ATP + Pyruvate <=> ADP + Phosphoenolpyruvate (R00200, EC 2.7.1.40). Catalysed by pyruvate kinase: pyk (CAURIS_07275).
* Acetyl phosphate => Acetate. Acetyl phosphate + H2O <=> Acetate + Orthophosphate (R00317, EC 3.6.1.7). Catalysed by acylphosphatase: yccX (CAURIS_07185).
* Acetyl-CoA => Acetoacetyl-CoA. 2 Acetyl-CoA <=> CoA + Acetoacetyl-CoA (R00238, EC 2.3.1.9). Catalysed by acetyl-CoA C-acetyltransferase: fadI (CAURIS_07745), bktB (CAURIS_08585).
* Acetyl-CoA => (S)-Malate. (S)-Malate + CoA <=> Acetyl-CoA + H2O + Glyoxylate (R00472, EC 2.3.3.9). Catalysed by malate synthase: glcB (CAURIS_10980).
* Pyruvate => Oxaloacetate. ATP + Pyruvate + HCO3- <=> ADP + Orthophosphate + Oxaloacetate (R00344, EC 6.4.1.1). Catalysed by pyruvate carboxylase: cfiB (CAURIS_02610).
* Pyruvate => Acetate. Pyruvate + Ubiquinone + H2O <=> Acetate + Ubiquinol + CO2 (R03145, EC 1.2.5.1). Catalysed by pyruvate dehydrogenase (quinone): poxB (CAURIS_10060).
* Acetate <=> Acetyl-CoA. Succinyl-CoA + Acetate <=> Acetyl-CoA + Succinate (R10343, EC 2.8.3.18). Catalysed by succinyl-CoA:acetate CoA-transferase: cat1 (CAURIS_09205).
* Acetyl-CoA => Malonyl-CoA. ATP + Acetyl-CoA + HCO3- <=> ADP + Orthophosphate + Malonyl-CoA (R00742, EC 6.4.1.2). Catalysed by acetyl-CoA carboxylase, biotin carboxylase subunit: accC1 (CAURIS_03125); acetyl-CoA carboxylase biotin carboxyl carrier protein: accB (CAURIS_03120); acetyl-CoA/propionyl-CoA/long-chain acyl-CoA carboxylase, biotin carboxylase, biotin carboxyl carrier protein: accA1 (CAURIS_02620), accC2 (CAURIS_03710).
* Acetyl-CoA => alpha-Isopropylmalate. alpha-Isopropylmalate + CoA <=> Acetyl-CoA + 3-Methyl-2-oxobutanoic acid + H2O (R01213, EC 2.3.3.13). Catalysed by 2-isopropylmalate synthase: leuA (CAURIS_00825).
* Phosphoenolpyruvate => Pyruvate. Nucleoside triphosphate + Pyruvate <=> NDP + Phosphoenolpyruvate (R02320, EC 2.7.1.40). Catalysed by pyruvate kinase: pyk.
* Oxaloacetate <=> Phosphoenolpyruvate. GTP + Oxaloacetate <=> GDP + Phosphoenolpyruvate + CO2 (R00431, EC 4.1.1.32). Catalysed by phosphoenolpyruvate carboxykinase (GTP): pckG (CAURIS_10420).
* Oxaloacetate <=> Phosphoenolpyruvate. ITP + Oxaloacetate <=> IDP + Phosphoenolpyruvate + CO2 (R00726, EC 4.1.1.32). Catalysed by phosphoenolpyruvate carboxykinase (GTP): pckG.
* Oxaloacetate => Pyruvate. Oxaloacetate + 2 Sodium cation <=> Pyruvate + CO2 + 2 Sodium cation (R12212, EC 7.2.4.2). Catalysed by oxaloacetate decarboxylase (Na+ extruding) subunit alpha: cfiA (CAURIS_03115).
* (S)-Malate <=> Fumarate. (S)-Malate <=> Fumarate + H2O (R01082, EC 4.2.1.2). Catalysed by fumarate hydratase, class II: fumC (CAURIS_04030).
* (S)-Malate <=> Oxaloacetate. (S)-Malate + FAD <=> Oxaloacetate + FADH2 (R01257, EC 1.1.5.4). Catalysed by malate dehydrogenase (quinone): mqo (CAURIS_07005).
* Acetaldehyde <=> Acetate. Acetaldehyde + NADP+ + H2O <=> Acetate + NADPH + H+ (R00711, EC 1.2.1.-). Catalysed by aldehyde dehydrogenase: thcA (CAURIS_10105).
* Ethanol <=> Acetaldehyde. Ethanol + NAD+ <=> Acetaldehyde + NADH + H+ (R00754, EC 1.1.1.1). Catalysed by alcohol dehydrogenase, propanol-preferring: adh1 (CAURIS_08815), adh2 (CAURIS_10025).

Modules complete in this genome:
* Phosphate acetyltransferase-acetate kinase pathway, acetyl-CoA => acetate (M00579)
* Pyruvate oxidation, pyruvate => acetyl-CoA (M00307)
